Organism: Phocoena sinus. Proteins placed by automatic annotation (unreviewed entries).

Sub-pathway: GDP-L-fucose from GDP-alpha-D-mannose
Step 1 of 2: GDP-mannose 4,6-dehydratase (EC 4.2.1.47). Genes: GMDS (A0A8C9CHT5)
  GDP-alpha-D-mannose = GDP-4-dehydro-alpha-D-rhamnose + H2O [RHEA:23820]

Not placed at a step:
Other members. Genes: GFUS (A0A8C9CHE7)

Pathway: GDP-L-fucose biosynthesis via de novo pathway (nucleotide-sugar biosynthesis) in Phocoena sinus.
